A KEGG organism pathway
Organism: Ammodytes marinus (lesser sand-eel)
Genes are placed on KEGG's reference pathway by orthology. The organism may not use every step.
Only part of this genome's gene assignments is listed here.

Reactions
* (1R,2S)-Naphthalene 1,2-oxide => (1R)-Hydroxy-(2R)-glutathionyl-1,2-dihydronaphthalene. (1R,2S)-Naphthalene 1,2-oxide + Glutathione <=> (1R)-Hydroxy-(2R)-glutathionyl-1,2-dihydronaphthalene (R07002, EC 2.5.1.18). Catalysed by glutathione S-transferase kappa 1: LOC307259760 (307259760).
* (1R,2S)-Naphthalene 1,2-oxide => 1,2-Dihydronaphthalene-1,2-diol. (1R,2S)-Naphthalene 1,2-oxide + H2O <=> 1,2-Dihydronaphthalene-1,2-diol (R07013, EC 3.3.2.9). Catalysed by microsomal epoxide hydrolase: ephx5 (307257824), ephx1 (307265805).
* (1S,2R)-Naphthalene 1,2-oxide => (1R)-Glutathionyl-(2R)-hydroxy-1,2-dihydronaphthalene. (1S,2R)-Naphthalene 1,2-oxide + Glutathione <=> (1R)-Glutathionyl-(2R)-hydroxy-1,2-dihydronaphthalene (R07003, EC 2.5.1.18). Catalysed by glutathione S-transferase kappa 1: LOC307259760.
* (1S,2R)-Naphthalene 1,2-oxide => (1S)-Hydroxy-(2S)-glutathionyl-1,2-dihydronaphthalene. (1S,2R)-Naphthalene 1,2-oxide + Glutathione <=> (1S)-Hydroxy-(2S)-glutathionyl-1,2-dihydronaphthalene (R07004, EC 2.5.1.18). Catalysed by glutathione S-transferase kappa 1: LOC307259760.
* (1S,2R)-Naphthalene 1,2-oxide => 1,2-Dihydronaphthalene-1,2-diol. (1S,2R)-Naphthalene 1,2-oxide + H2O <=> 1,2-Dihydronaphthalene-1,2-diol (R07014, EC 3.3.2.9). Catalysed by microsomal epoxide hydrolase: ephx5, ephx1.
* 1-Nitronaphthalene-7,8-oxide => 1-Nitro-7-hydroxy-8-glutathionyl-7,8-dihydronaphthalene. 1-Nitronaphthalene-7,8-oxide + Glutathione <=> 1-Nitro-7-hydroxy-8-glutathionyl-7,8-dihydronaphthalene (R07023, EC 2.5.1.18). Catalysed by glutathione S-transferase kappa 1: LOC307259760.
* 1-Nitronaphthalene-7,8-oxide => 1-Nitro-7-glutathionyl-8-hydroxy-7,8-dihydronaphthalene. 1-Nitronaphthalene-7,8-oxide + Glutathione <=> 1-Nitro-7-glutathionyl-8-hydroxy-7,8-dihydronaphthalene (R07024, EC 2.5.1.18). Catalysed by glutathione S-transferase kappa 1: LOC307259760.
* 1-Nitronaphthalene-5,6-oxide => 1-Nitro-5-hydroxy-6-glutathionyl-5,6-dihydronaphthalene. 1-Nitronaphthalene-5,6-oxide + Glutathione <=> 1-Nitro-5-hydroxy-6-glutathionyl-5,6-dihydronaphthalene (R07025, EC 2.5.1.18). Catalysed by glutathione S-transferase kappa 1: LOC307259760.
* 1-Nitronaphthalene-5,6-oxide => 1-Nitro-5-glutathionyl-6-hydroxy-5,6-dihydronaphthalene. 1-Nitronaphthalene-5,6-oxide + Glutathione <=> 1-Nitro-5-glutathionyl-6-hydroxy-5,6-dihydronaphthalene (R07026, EC 2.5.1.18). Catalysed by glutathione S-transferase kappa 1: LOC307259760.
* 1-Nitronaphthalene-5,6-oxide => 1-Nitro-5,6-dihydroxy-dihydronaphthalene. 1-Nitronaphthalene-5,6-oxide + H2O <=> 1-Nitro-5,6-dihydroxy-dihydronaphthalene (R07027, EC 3.3.2.9). Catalysed by microsomal epoxide hydrolase: ephx5, ephx1.
* Bromobenzene-3,4-oxide => 3,4-Dihydro-3-hydroxy-4-S-glutathionyl bromobenzene. Bromobenzene-3,4-oxide + Glutathione <=> 3,4-Dihydro-3-hydroxy-4-S-glutathionyl bromobenzene (R07069, EC 2.5.1.18). Catalysed by glutathione S-transferase kappa 1: LOC307259760.
* Bromobenzene-3,4-oxide => Bromobenzene-3,4-dihydrodiol. Bromobenzene-3,4-oxide + H2O <=> Bromobenzene-3,4-dihydrodiol (R07071, EC 3.3.2.9). Catalysed by microsomal epoxide hydrolase: ephx5, ephx1.
* Bromobenzene-2,3-oxide => 2,3-Dihydro-2-S-glutathionyl-3-hydroxy bromobenzene. Bromobenzene-2,3-oxide + Glutathione <=> 2,3-Dihydro-2-S-glutathionyl-3-hydroxy bromobenzene (R07070, EC 2.5.1.18). Catalysed by glutathione S-transferase kappa 1: LOC307259760.
* Bromobenzene-2,3-oxide => Bromobenzene-2,3-dihydrodiol. Bromobenzene-2,3-oxide + H2O <=> Bromobenzene-2,3-dihydrodiol (R07072, EC 3.3.2.9). Catalysed by microsomal epoxide hydrolase: ephx5, ephx1.
* Benzo[a]pyrene-7,8-oxide => Benzo[a]pyrene-7,8-dihydrodiol. Benzo[a]pyrene-7,8-oxide + H2O <=> Benzo[a]pyrene-7,8-dihydrodiol (R07082, EC 3.3.2.9). Catalysed by microsomal epoxide hydrolase: ephx5, ephx1.
* Benzo[a]pyrene-7,8-dihydrodiol => 7,8-Dihydro-7-hydroxy-8-S-glutathionyl-benzo[a]pyrene. Benzo[a]pyrene-7,8-dihydrodiol + Glutathione <=> 7,8-Dihydro-7-hydroxy-8-S-glutathionyl-benzo[a]pyrene + H2O (R07084, EC 2.5.1.18). Catalysed by glutathione S-transferase kappa 1: LOC307259760.
* Benzo[a]pyrene-4,5-oxide => 4,5-Dihydro-4-hydroxy-5-S-glutathionyl-benzo[a]pyrene. Benzo[a]pyrene-4,5-oxide + Glutathione <=> 4,5-Dihydro-4-hydroxy-5-S-glutathionyl-benzo[a]pyrene (R07083, EC 2.5.1.18). Catalysed by glutathione S-transferase kappa 1: LOC307259760.
* 2,2-Dichloroacetaldehyde => S-(2,2-Dichloro-1-hydroxy)ethyl glutathione. 2,2-Dichloroacetaldehyde + Glutathione <=> S-(2,2-Dichloro-1-hydroxy)ethyl glutathione (R07091, EC 2.5.1.18). Catalysed by glutathione S-transferase kappa 1: LOC307259760.
* 1,1-Dichloroethylene epoxide => 2-(S-Glutathionyl)acetyl chloride. 1,1-Dichloroethylene epoxide + Glutathione <=> 2-(S-Glutathionyl)acetyl chloride + Hydrochloric acid (R07092, EC 2.5.1.18). Catalysed by glutathione S-transferase kappa 1: LOC307259760.
* 2-(S-Glutathionyl)acetyl chloride => 2-(S-Glutathionyl)acetyl glutathione. 2-(S-Glutathionyl)acetyl chloride + Glutathione <=> 2-(S-Glutathionyl)acetyl glutathione + Hydrochloric acid (R07094, EC 2.5.1.18). Catalysed by glutathione S-transferase kappa 1: LOC307259760.
* Chloroacetyl chloride => S-(2-Chloroacetyl)glutathione. Chloroacetyl chloride + Glutathione <=> S-(2-Chloroacetyl)glutathione + Hydrochloric acid (R07093, EC 2.5.1.18). Catalysed by glutathione S-transferase kappa 1: LOC307259760.
* Trichloroethene => S-(1,2-Dichlorovinyl)glutathione. Trichloroethene + Glutathione <=> S-(1,2-Dichlorovinyl)glutathione + Hydrochloric acid (R07100, EC 2.5.1.18). Catalysed by glutathione S-transferase kappa 1: LOC307259760.
* 2-Bromoacetaldehyde => S-(Formylmethyl)glutathione. 2-Bromoacetaldehyde + Glutathione <=> S-(Formylmethyl)glutathione + Hydrobromic acid (R07116, EC 2.5.1.18). Catalysed by glutathione S-transferase kappa 1: LOC307259760.
* 1,2-Dibromoethane => Glutathione episulfonium ion. 1,2-Dibromoethane + Glutathione + H+ <=> Glutathione episulfonium ion + 2 Hydrobromic acid (R07113, EC 2.5.1.18). Catalysed by glutathione S-transferase kappa 1: LOC307259760.
* Aflatoxin B1-exo-8,9-epoxide => Aflatoxin B1exo-8,9-epoxide-GSH. Aflatoxin B1-exo-8,9-epoxide + Glutathione <=> Aflatoxin B1exo-8,9-epoxide-GSH (R09409, EC 2.5.1.18). Catalysed by glutathione S-transferase kappa 1: LOC307259760.
* Aflatoxin B1-exo-8,9-epoxide => Aflatoxin B1 diol. Aflatoxin B1-exo-8,9-epoxide + H2O <=> Aflatoxin B1 diol (R09410, EC 3.3.2.9). Catalysed by microsomal epoxide hydrolase: ephx5, ephx1.
* 1a,11b-Dihydro-4,9-dimethylbenz[a]anthra[3,4-b]oxirene => trans-3,4-Dihydro-3,4-dihydroxy-7,12-dimethylbenz[a]anthracene. 1a,11b-Dihydro-4,9-dimethylbenz[a]anthra[3,4-b]oxirene + H2O <=> trans-3,4-Dihydro-3,4-dihydroxy-7,12-dimethylbenz[a]anthracene (R09417, EC 3.3.2.9). Catalysed by microsomal epoxide hydrolase: ephx5, ephx1.
* 4-(N-Nitrosomethylamino)-1-(3-pyridyl)-1-butanone => 4-(Methylnitrosamino)-1-(3-pyridyl)-1-butanol. 4-(N-Nitrosomethylamino)-1-(3-pyridyl)-1-butanone + NADPH + H+ <=> 4-(Methylnitrosamino)-1-(3-pyridyl)-1-butanol + NADP+ (R09420, EC 1.1.1.146). Catalysed by corticosteroid 11-beta-dehydrogenase isozyme 1: hsd11b1la (307254311), LOC307254833 (307254833).
* 7,12-Dimethylbenz[a]anthracene 5,6-oxide => trans-5,6-Dihydro-5,6-dihydroxy-7,12-dimethylbenz[a]anthracene. 7,12-Dimethylbenz[a]anthracene 5,6-oxide + H2O <=> trans-5,6-Dihydro-5,6-dihydroxy-7,12-dimethylbenz[a]anthracene (R09443, EC 3.3.2.9). Catalysed by microsomal epoxide hydrolase: ephx5, ephx1.

Name of this pathway: Metabolism of xenobiotics by cytochrome P450 - Ammodytes marinus (lesser sand-eel)
KEGG pathway ammm00980
Class: Metabolism > Xenobiotics biodegradation and metabolism
